Pyridoxal 5'-phosphate salvage in Kribbella antibiotica

Class: Cofactor metabolism. Proteins placed by automatic annotation (unreviewed entries).

Sub-pathway: pyridoxal 5'-phosphate from pyridoxine 5'-phosphate
Step 1 of 1: pyridoxal 5'-phosphate synthase (EC 1.4.3.5). Genes: pdxH (E1263_37580, A0A4R4YLT6)
  pyridoxine 5'-phosphate + O2 = pyridoxal 5'-phosphate + H2O2 [RHEA:15149]
  pyridoxamine 5'-phosphate + O2 + H2O = pyridoxal 5'-phosphate + H2O2 + NH4(+) [RHEA:15817]
